# Csa09g053140 targets

Organism: Camelina sativa
Source: PlantRegMap
Method: promoter motif matches that lie in conserved elements or pass the FunTFBS conservation filter

Targets with a functional binding site (FunTFBS) (809):
Csa00441s180, Csa00519s080, Csa00566s200, Csa00609s010, Csa00641s030, Csa00669s050, Csa00753s030, Csa01g001410, Csa01g002340, Csa01g002810, Csa01g002820, Csa01g006460, Csa01g008320, Csa01g008850, Csa01g010370, Csa01g010630, Csa01g010640, Csa01g011370, Csa01g012160, Csa01g013790, Csa01g013980, Csa01g013990, Csa01g016300, Csa01g016690, Csa01g019080,
Csa01g019680, Csa01g019800, Csa01g020360, Csa01g024210, Csa01g024380, Csa01g024640, Csa01g030480, Csa01g030490, Csa01g030650, Csa01g030660, Csa01g038210, Csa01g043840, Csa01g043980, Csa01g044350, Csa01g044950, Csa02g004890, Csa02g004900, Csa02g006130, Csa02g007990, Csa02g020380, Csa02g024880, Csa02g029580, Csa02g040650, Csa02g041710, Csa02g051280,
Csa02g057240, Csa02g057910, Csa02g061470, Csa02g062100, Csa02g062110, Csa02g064090, Csa02g065760, Csa02g067670, Csa02g067780, Csa02g068520, Csa02g068610, Csa02g071110, Csa02g071830, Csa02g072080, Csa02g073330, Csa02g074140, Csa02g075390, Csa03g001450, Csa03g001460, Csa03g001950, Csa03g002800, Csa03g005420, Csa03g005430, Csa03g005620, Csa03g005860,
Csa03g007300, Csa03g010230, Csa03g011360, Csa03g011400, Csa03g011670, Csa03g013800, Csa03g013990, Csa03g014480, Csa03g015020, Csa03g015380, Csa03g015540, Csa03g016490, Csa03g017220, Csa03g017380, Csa03g017790, Csa03g019920, Csa03g020170, Csa03g021580, Csa03g025180, Csa03g027560, Csa03g027570, Csa03g028370, Csa03g028900, Csa03g028910, Csa03g029230,
Csa03g030000, Csa03g031020, Csa03g032390, Csa03g032570, Csa03g032580, Csa03g032860, Csa03g033690, Csa03g033860, Csa03g034120, Csa03g036910, Csa03g037080, Csa03g037700, Csa03g038800, Csa03g047110, Csa03g048600, Csa03g051430, Csa03g052950, Csa03g052960, Csa03g055880, Csa03g059500, Csa03g059600, Csa03g062770, Csa04g007780, Csa04g008350, Csa04g008430,
Csa04g009400, Csa04g011000, Csa04g011510, Csa04g011520, Csa04g011960, Csa04g013660, Csa04g014890, Csa04g016720, Csa04g018600, Csa04g022770, Csa04g028540, Csa04g028550, Csa04g036820, Csa04g037710, Csa04g038080, Csa04g038120, Csa04g038780, Csa04g039320, Csa04g039430, Csa04g040720, Csa04g042920, Csa04g042980, Csa04g043970, Csa04g044040, Csa04g044290,
Csa04g044600, Csa04g044660, Csa04g046310, Csa04g049320, Csa04g050240, Csa04g050870, Csa04g050880, Csa04g053020, Csa04g054480, Csa04g054490, Csa04g054600, Csa04g055590, Csa04g057600, Csa04g057800, Csa04g059360, Csa04g061880, Csa04g062420, Csa04g062430, Csa04g066030, Csa04g066550, Csa04g066560, Csa05g001760, Csa05g001770, Csa05g002250, Csa05g002950,
Csa05g003050, Csa05g005540, Csa05g005580, Csa05g005870, Csa05g006250, Csa05g007250, Csa05g009280, Csa05g009330, Csa05g009450, Csa05g011700, Csa05g012130, Csa05g013550, Csa05g014440, Csa05g014690, Csa05g014850, Csa05g015130, Csa05g016240, Csa05g016530, Csa05g016540, Csa05g018540, Csa05g018750, Csa05g018760, Csa05g028230, Csa05g034450, Csa05g035470,
Csa05g038130, Csa05g038150, Csa05g044650, Csa05g053560, Csa05g068560, Csa05g076250, Csa05g085180, Csa05g085700, Csa05g085820, Csa05g089930, Csa05g093600, Csa05g094920, Csa05g095140, Csa05g095230, Csa05g095250, Csa05g095930, Csa06g002230, Csa06g002850, Csa06g002920, Csa06g002940, Csa06g006280, Csa06g006800, Csa06g008880, Csa06g016750, Csa06g016810,
Csa06g019550, Csa06g019600, Csa06g023480, Csa06g025070, Csa06g025180, Csa06g025820, Csa06g026500, Csa06g027860, Csa06g027870, Csa06g028350, Csa06g028590, Csa06g030730, Csa06g031230, Csa06g031290, Csa06g033210, Csa06g033300, Csa06g033590, Csa06g038000, Csa06g038010, Csa06g038230, Csa06g038530, Csa06g038550, Csa06g040000, Csa06g040010, Csa06g043000,
Csa06g043580, Csa06g043590, Csa06g047780, Csa06g048350, Csa06g050530, Csa06g050740, Csa06g051100, Csa06g052120, Csa06g052670, Csa06g052680, Csa06g053910, Csa06g053920, Csa07g001030, Csa07g002090, Csa07g003420, Csa07g005060, Csa07g008780, Csa07g008870, Csa07g010060, Csa07g011460, Csa07g011820, Csa07g013610, Csa07g014690, Csa07g016760, Csa07g033830,
Csa07g035760, Csa07g035800, Csa07g035980, Csa07g037580, Csa07g038620, Csa07g040530, Csa07g043070, Csa07g043090, Csa07g046700, Csa07g050210, Csa07g050220, Csa07g052250, Csa07g052320, Csa07g052340, Csa07g052540, Csa07g053100, Csa07g053610, Csa07g056530, Csa07g057070, Csa07g057960, Csa07g061180, Csa07g063750, Csa08g001060, Csa08g001430, Csa08g002620,
Csa08g004480, Csa08g004490, Csa08g008460, Csa08g008470, Csa08g010740, Csa08g010990, Csa08g015460, Csa08g018780, Csa08g022850, Csa08g023090, Csa08g028120, Csa08g028180, Csa08g035170, Csa08g037360, Csa08g040220, Csa08g042830, Csa08g042840, Csa08g043900, Csa08g044050, Csa08g047250, Csa08g049210, Csa08g049810, Csa08g050540, Csa08g051940, Csa08g052440,
Csa08g052740, Csa08g053100, Csa08g053340, Csa08g053680, Csa08g053760, Csa08g053860, Csa08g055250, Csa08g055260, Csa08g057780, Csa08g058600, Csa08g059790, Csa08g060060, Csa08g060360, Csa08g061780, Csa08g061790, Csa08g063060, Csa09g005070, Csa09g007170, Csa09g011660, Csa09g020030, Csa09g033020, Csa09g034080, Csa09g040880, Csa09g050300, Csa09g051150,
Csa09g052910, Csa09g056820, Csa09g057970, Csa09g061630, Csa09g061640, Csa09g061760, Csa09g061770, Csa09g062320, Csa09g062560, Csa09g062920, Csa09g067340, Csa09g068640, Csa09g068780, Csa09g068920, Csa09g070710, Csa09g071710, Csa09g071980, Csa09g075730, Csa09g077150, Csa09g077900, Csa09g078020, Csa09g078940, Csa09g078950, Csa09g079540, Csa09g086560,
Csa09g086770, Csa09g087340, Csa09g087350, Csa09g088980, Csa09g092260, Csa09g093250, Csa09g095560, Csa09g097080, Csa10g001390, Csa10g001730, Csa10g002930, Csa10g003510, Csa10g006730, Csa10g007240, Csa10g007860, Csa10g008150, Csa10g008790, Csa10g008880, Csa10g009660, Csa10g011480, Csa10g013610, Csa10g015360, Csa10g016400, Csa10g017360, Csa10g017370,
Csa10g017390, Csa10g018140, Csa10g018790, Csa10g019470, Csa10g020950, Csa10g022610, Csa10g024660, Csa10g027170, Csa10g027850, Csa10g030040, Csa10g033050, Csa10g033060, Csa10g039900, Csa10g042720, Csa10g044680, Csa10g049700, Csa11g001590, Csa11g003940, Csa11g004890, Csa11g006360, Csa11g006940, Csa11g008640, Csa11g008780, Csa11g008930, Csa11g009660,
Csa11g009770, Csa11g009780, Csa11g012340, Csa11g012370, Csa11g013690, Csa11g017430, Csa11g017880, Csa11g018790, Csa11g020510, Csa11g023940, Csa11g025070, Csa11g025950, Csa11g027820, Csa11g031130, Csa11g032620, Csa11g032780, Csa11g033870, Csa11g036940, Csa11g041240, Csa11g041250, Csa11g041260, Csa11g043050, Csa11g070530, Csa11g071860, Csa11g074710,
Csa11g084520, Csa11g084540, Csa11g085260, Csa11g085740, Csa11g085750, Csa11g087300, Csa11g087960, Csa11g088990, Csa11g091160, Csa11g091170, Csa11g092460, Csa11g092670, Csa11g093850, Csa11g094680, Csa11g097190, Csa11g099750, Csa11g100190, Csa11g100200, Csa11g100270, Csa11g100410, Csa11g100420, Csa11g101770, Csa11g103320, Csa11g103410, Csa12g001450,
Csa12g001580, Csa12g001590, Csa12g002980, Csa12g003760, Csa12g003770, Csa12g006190, Csa12g006200, Csa12g008130, Csa12g008690, Csa12g009610, Csa12g011360, Csa12g011460, Csa12g011470, Csa12g016090, Csa12g016150, Csa12g017120, Csa12g017410, Csa12g025490, Csa12g026610, Csa12g026620, Csa12g029400, Csa12g030140, Csa12g033930, Csa12g038630, Csa12g042410,
Csa12g043040, Csa12g047080, Csa12g053650, Csa12g055390, Csa12g061720, Csa12g069690, Csa12g069750, Csa12g079520, Csa13g001860, Csa13g002740, Csa13g002750, Csa13g003090, Csa13g006420, Csa13g006670, Csa13g006680, Csa13g007660, Csa13g007890, Csa13g008410, Csa13g008720, Csa13g009240, Csa13g010110, Csa13g011040, Csa13g011050, Csa13g011200, Csa13g011210,
Csa13g012150, Csa13g013970, Csa13g014280, Csa13g018550, Csa13g019120, Csa13g019130, Csa13g020330, Csa13g020340, Csa13g020540, Csa13g022000, Csa13g025150, Csa13g025740, Csa13g025750, Csa13g025790, Csa13g025800, Csa13g028690, Csa13g030410, Csa13g036320, Csa13g036390, Csa13g041540, Csa13g047850, Csa13g048480, Csa13g052980, Csa13g053580, Csa13g053910,
Csa13g054660, Csa13g055900, Csa13g056460, Csa13g056550, Csa14g001360, Csa14g001390, Csa14g002810, Csa14g002820, Csa14g005330, Csa14g005340, Csa14g007230, Csa14g007240, Csa14g007250, Csa14g007940, Csa14g008230, Csa14g011230, Csa14g013680, Csa14g014000, Csa14g014530, Csa14g017950, Csa14g018910, Csa14g020550, Csa14g023390, Csa14g027440, Csa14g030850,
Csa14g030860, Csa14g032470, Csa14g032720, Csa14g034330, Csa14g035770, Csa14g037070, Csa14g037080, Csa14g038210, Csa14g038390, Csa14g038650, Csa14g038670, Csa14g042540, Csa14g044250, Csa14g049260, Csa14g049460, Csa14g055800, Csa14g055910, Csa14g059760, Csa15g001330, Csa15g001450, Csa15g001740, Csa15g001750, Csa15g002430, Csa15g002880, Csa15g006040,
Csa15g006050, Csa15g006220, Csa15g007720, Csa15g009050, Csa15g010100, Csa15g010430, Csa15g011290, Csa15g011300, Csa15g014170, Csa15g014190, Csa15g014200, Csa15g015490, Csa15g016620, Csa15g016890, Csa15g018170, Csa15g019080, Csa15g019500, Csa15g021690, Csa15g023110, Csa15g023160, Csa15g023890, Csa15g024290, Csa15g031480, Csa15g032160, Csa15g038240,
Csa15g038250, Csa15g049860, Csa15g050290, Csa15g050300, Csa15g055470, Csa15g058600, Csa15g063190, Csa15g069930, Csa15g077880, Csa16g002110, Csa16g002470, Csa16g003410, Csa16g006750, Csa16g008100, Csa16g012060, Csa16g015220, Csa16g016040, Csa16g017390, Csa16g018930, Csa16g027770, Csa16g028980, Csa16g030410, Csa16g030440, Csa16g030630, Csa16g032030,
Csa16g032280, Csa16g032290, Csa16g036050, Csa16g036160, Csa16g037960, Csa16g037970, Csa16g039290, Csa16g040280, Csa16g040830, Csa16g043870, Csa16g044770, Csa16g044780, Csa16g045810, Csa16g047350, Csa16g047690, Csa16g050750, Csa16g050790, Csa16g057180, Csa16g057240, Csa17g001720, Csa17g001970, Csa17g008180, Csa17g009260, Csa17g009270, Csa17g010240,
Csa17g011210, Csa17g011220, Csa17g014170, Csa17g014730, Csa17g016240, Csa17g016950, Csa17g020600, Csa17g020840, Csa17g021020, Csa17g021430, Csa17g023530, Csa17g024310, Csa17g026860, Csa17g027310, Csa17g033600, Csa17g034610, Csa17g034850, Csa17g041980, Csa17g042180, Csa17g042230, Csa17g043650, Csa17g045880, Csa17g045960, Csa17g047240, Csa17g049980,
Csa17g051580, Csa17g069250, Csa17g071080, Csa17g088380, Csa17g092510, Csa17g092610, Csa17g094650, Csa17g098700, Csa17g099030, Csa18g005510, Csa18g008810, Csa18g010300, Csa18g010780, Csa18g016050, Csa18g021650, Csa18g025090, Csa18g025100, Csa18g025630, Csa18g026530, Csa18g026850, Csa18g028820, Csa18g029570, Csa18g030000, Csa18g030640, Csa18g030650,
Csa18g031190, Csa18g031200, Csa18g031570, Csa18g031630, Csa18g033230, Csa18g034070, Csa18g034310, Csa18g034490, Csa18g034730, Csa18g037010, Csa18g038290, Csa18g039090, Csa19g002500, Csa19g002810, Csa19g003440, Csa19g004960, Csa19g005240, Csa19g005250, Csa19g005350, Csa19g007290, Csa19g011020, Csa19g011210, Csa19g012510, Csa19g012830, Csa19g013230,
Csa19g013300, Csa19g013310, Csa19g014120, Csa19g014320, Csa19g014380, Csa19g015170, Csa19g020420, Csa19g024060, Csa19g024500, Csa19g024810, Csa19g025680, Csa19g029140, Csa19g029320, Csa19g031820, Csa19g033470, Csa19g036120, Csa19g036300, Csa19g036400, Csa19g036530, Csa19g043280, Csa19g047670, Csa19g048380, Csa19g048630, Csa19g049240, Csa19g050450,
Csa19g050750, Csa19g057930, Csa20g002070, Csa20g002880, Csa20g006920, Csa20g009010, Csa20g009620, Csa20g012530, Csa20g012540, Csa20g012560, Csa20g015690, Csa20g017020, Csa20g019000, Csa20g019250, Csa20g020980, Csa20g025230, Csa20g025720, Csa20g025730, Csa20g026870, Csa20g031750, Csa20g033090, Csa20g034730, Csa20g035860, Csa20g039460, Csa20g040760,
Csa20g042720, Csa20g045950, Csa20g048800, Csa20g056090, Csa20g070150, Csa20g071190, Csa20g073310, Csa20g077540, CSI1
